Pathway: Ubiquitin mediated proteolysis - Carya illinoinensis (pecan)
KEGG pathway cill04120
Organism: Carya illinoinensis (pecan) (Eukaryotes > Plants > Eudicots > Walnut family)
Genes are placed on KEGG's reference pathway by orthology. The organism may not use every step.
Class: Genetic Information Processing > Folding, sorting and degradation

Genes:
  122275812: polyubiquitin isoform X1 [K08770]
  122275854: polyubiquitin 4 [K08770]
  122290439: polyubiquitin [K08770]
  122310207: ubiquitin-60S ribosomal protein L40 [K02927]
  122278042: ubiquitin-like [K02927]
  122314065: ubiquitin-60S ribosomal protein L40 [K02927]
  122280848: ubiquitin-60S ribosomal protein L40-like [K02927]
  122275716: ubiquitin-60S ribosomal protein L40-like [K02927]
  122310525: ubiquitin-40S ribosomal protein S27a-like [K02977]
  122314314: ubiquitin-40S ribosomal protein S27a-like [K02977]
  122302608: ubiquitin-40S ribosomal protein S27a [K02977]
  122308297: ubiquitin-40S ribosomal protein S27a [K02977]
  122276124: ubiquitin-activating enzyme E1 1-like isoform X1 [K03178; EC 6.2.1.45]
  122292411: ubiquitin-activating enzyme E1 1-like isoform X1 [K03178; EC 6.2.1.45]
  122294029: ubiquitin-activating enzyme E1 1-like isoform X1 [K03178; EC 6.2.1.45]
  122290368: SUMO-activating enzyme subunit 1B-1-like [K10684; EC 6.2.1.45]
  122309713: SUMO-activating enzyme subunit 2-like isoform X1 [K10685; EC 6.2.1.45]
  122313339: SUMO-activating enzyme subunit 2-like isoform X1 [K10685; EC 6.2.1.45]
  122274708: NEDD8-activating enzyme E1 catalytic subunit-like [K10686; EC 6.2.1.64]
  122313902: ubiquitin-conjugating enzyme E2 2-like [K10573; EC 2.3.2.23]
  122281284: ubiquitin-conjugating enzyme E2 2 [K10573; EC 2.3.2.23]
  122289521: probable ubiquitin-conjugating enzyme E2
